A KEGG organism pathway
Organism: Trinickia caryophylli (Prokaryotes > Bacteria > Betaproteobacteria > Trinickia)
Derived from the reference map by orthology, which does not show that the pathway is active here.

[Reactions]
UDP-N-acetyl-alpha-D-glucosamine => UDP-N-acetyl-3-(1-carboxyvinyl)-D-glucosamine. Phosphoenolpyruvate + UDP-N-acetyl-alpha-D-glucosamine <=> UDP-N-acetyl-3-(1-carboxyvinyl)-D-glucosamine + Orthophosphate (R00660, EC 2.5.1.7). Catalysed by UDP-N-acetylglucosamine 1-carboxyvinyltransferase: murA (U0034_07615), U0034_28315.
UDP-N-acetyl-3-(1-carboxyvinyl)-D-glucosamine => UDP-N-acetylmuramate. UDP-N-acetylmuramate + NAD+ <=> UDP-N-acetyl-3-(1-carboxyvinyl)-D-glucosamine + NADH + H+ (R03191, EC 1.3.1.98). Catalysed by UDP-N-acetylmuramate dehydrogenase: murB (U0034_13755).
UDP-N-acetylmuramate => UDP-N-acetylmuramoyl-L-alanine. ATP + UDP-N-acetylmuramate + L-Alanine <=> ADP + Orthophosphate + UDP-N-acetylmuramoyl-L-alanine (R03193, EC 6.3.2.8). Catalysed by UDP-N-acetylmuramate--alanine ligase: murC (U0034_06940).
UDP-N-acetylmuramoyl-L-alanine => UDP-N-acetylmuramoyl-L-alanyl-D-glutamate. ATP + UDP-N-acetylmuramoyl-L-alanine + D-Glutamate <=> ADP + Orthophosphate + UDP-N-acetylmuramoyl-L-alanyl-D-glutamate (R02783, EC 6.3.2.9). Catalysed by UDP-N-acetylmuramoylalanine--D-glutamate ligase: murD (U0034_06955).
UDP-N-acetylmuramoyl-L-alanyl-gamma-D-glutamyl-L-lysine + D-Alanyl-D-alanine => UDPMurNAc(oyl-L-Ala-D-gamma-Glu-L-Lys-D-Ala-D-Ala). ATP + UDP-N-acetylmuramoyl-L-alanyl-gamma-D-glutamyl-L-lysine + D-Alanyl-D-alanine <=> ADP + Orthophosphate + UDPMurNAc(oyl-L-Ala-D-gamma-Glu-L-Lys-D-Ala-D-Ala) (R04573, EC 6.3.2.10). Catalysed by UDP-N-acetylmuramoyl-tripeptide--D-alanyl-D-alanine ligase: murF (U0034_06965).
UDPMurNAc(oyl-L-Ala-D-gamma-Glu-L-Lys-D-Ala-D-Ala) + di-trans,poly-cis-Undecaprenyl phosphate => MurAc(oyl-L-Ala-D-gamma-Glu-L-Lys-D-Ala-D-Ala)-diphospho-undecaprenol. UDPMurNAc(oyl-L-Ala-D-gamma-Glu-L-Lys-D-Ala-D-Ala) + di-trans,poly-cis-Undecaprenyl phosphate <=> UMP + MurAc(oyl-L-Ala-D-gamma-Glu-L-Lys-D-Ala-D-Ala)-diphospho-undecaprenol (R05629, EC 2.7.8.13). Catalysed by phospho-N-acetylmuramoyl-pentapeptide-transferase: mraY (U0034_06960).
MurAc(oyl-L-Ala-D-gamma-Glu-L-Lys-D-Ala-D-Ala)-diphospho-undecaprenol => Undecaprenyl-diphospho-N-acetylmuramoyl-(N-acetylglucosamine)-L-alanyl-gamma-D-glutamyl-L-lysyl-D-alanyl-D-alanine. MurAc(oyl-L-Ala-D-gamma-Glu-L-Lys-D-Ala-D-Ala)-diphospho-undecaprenol + UDP-N-acetyl-alpha-D-glucosamine <=> Undecaprenyl-diphospho-N-acetylmuramoyl-(N-acetylglucosamine)-L-alanyl-gamma-D-glutamyl-L-lysyl-D-alanyl-D-alanine + UDP (R05662, EC 2.4.1.227). Catalysed by UDP-N-acetylglucosamine--N-acetylmuramyl-(pentapeptide) pyrophosphoryl-undecaprenol N-acetylglucosamine transferase: murG (U0034_06945).
UDP-N-acetylmuramoyl-L-alanyl-D-glutamate => UDP-N-acetylmuramoyl-L-alanyl-gamma-D-glutamyl-meso-2,6-diaminopimelate. ATP + UDP-N-acetylmuramoyl-L-alanyl-D-glutamate + meso-2,6-Diaminoheptanedioate <=> ADP + Orthophosphate + UDP-N-acetylmuramoyl-L-alanyl-gamma-D-glutamyl-meso-2,6-diaminopimelate (R02788, EC 6.3.2.13). Catalysed by UDP-N-acetylmuramoyl-L-alanyl-D-glutamate--2,6-diaminopimelate ligase: U0034_06970.
UDP-N-acetylmuramoyl-L-alanyl-gamma-D-glutamyl-meso-2,6-diaminopimelate + D-Alanyl-D-alanine => UDP-N-acetylmuramoyl-L-alanyl-D-glutamyl-6-carboxy-L-lysyl-D-alanyl-D-alanine. ATP + UDP-N-acetylmuramoyl-L-alanyl-gamma-D-glutamyl-meso-2,6-diaminopimelate + D-Alanyl-D-alanine <=> ADP + Orthophosphate + UDP-N-acetylmuramoyl-L-alanyl-D-glutamyl-6-carboxy-L-lysyl-D-alanyl-D-alanine (R04617, EC 6.3.2.10). Catalysed by UDP-N-acetylmuramoyl-tripeptide--D-alanyl-D-alanine ligase: murF.
UDP-N-acetylmuramoyl-L-alanyl-D-glutamyl-6-carboxy-L-lysyl-D-alanyl-D-alanine + di-trans,poly-cis-Undecaprenyl phosphate => Undecaprenyl-diphospho-N-acetylmuramoyl-L-alanyl-D-glutamyl-meso-2,6-diaminopimeloyl-D-alanyl-D-alanine. UDP-N-acetylmuramoyl-L-alanyl-D-glutamyl-6-carboxy-L-lysyl-D-alanyl-D-alanine + di-trans,poly-cis-Undecaprenyl phosphate <=> UMP + Undecaprenyl-diphospho-N-acetylmuramoyl-L-alanyl-D-glutamyl-meso-2,6-diaminopimeloyl-D-alanyl-D-alanine (R05630, EC 2.7.8.13). Catalysed by phospho-N-acetylmuramoyl-pentapeptide-transferase: mraY.
Undecaprenyl-diphospho-N-acetylmuramoyl-L-alanyl-D-glutamyl-meso-2,6-diaminopimeloyl-D-alanyl-D-alanine => Undecaprenyl-diphospho-N-acetylmuramoyl-(N-acetylglucosamine)-L-alanyl-D-glutamyl-meso-2,6-diaminopimeloyl-D-alanyl-D-alanine. Undecaprenyl-diphospho-N-acetylmuramoyl-L-alanyl-D-glutamyl-meso-2,6-diaminopimeloyl-D-alanyl-D-alanine + UDP-N-acetyl-alpha-D-glucosamine <=> Undecaprenyl-diphospho-N-acetylmuramoyl-(N-acetylglucosamine)-L-alanyl-D-glutamyl-meso-2,6-diaminopimeloyl-D-alanyl-D-alanine + UDP (R05032, EC 2.4.1.227). Catalysed by UDP-N-acetylglucosamine--N-acetylmuramyl-(pentapeptide) pyrophosphoryl-undecaprenol N-acetylglucosamine transferase: murG.
UDP-N-acetyl-3-(1-carboxyvinyl)-D-glucosamine => UDP-N-acetylmuramate. UDP-N-acetylmuramate + NADP+ <=> UDP-N-acetyl-3-(1-carboxyvinyl)-D-glucosamine + NADPH + H+ (R03192, EC 1.3.1.98). Catalysed by UDP-N-acetylmuramate dehydrogenase: murB.
D-Alanine <=> D-Alanyl-D-alanine. ATP + 2 D-Alanine <=> ADP + Orthophosphate + D-Alanyl-D-alanine (R01150, EC 6.3.2.4). Catalysed by D-alanine-D-alanine ligase: U0034_06935.
trans,trans-Farnesyl diphosphate => di-trans,poly-cis-Undecaprenyl diphosphate. trans,trans-Farnesyl diphosphate + 8 Isopentenyl diphosphate <=> di-trans,poly-cis-Undecaprenyl diphosphate + 8 Diphosphate (R06447, EC 2.5.1.31). Catalysed by undecaprenyl diphosphate synthase: uppS (U0034_01745).
di-trans,poly-cis-Undecaprenyl diphosphate => di-trans,poly-cis-Undecaprenyl phosphate. di-trans,poly-cis-Undecaprenyl diphosphate + H2O <=> di-trans,poly-cis-Undecaprenyl phosphate + Orthophosphate (R05627, EC 3.6.1.27). Catalysed by undecaprenyl-diphosphatase: U0034_04845, U0034_16795; undecaprenyl-diphosphatase: U0034_25625.

[Other genes on the map]
U0034_01255: penicillin-binding protein 1A [K05366; EC 2.4.99.28, 3.4.16.4]
mtgA (U0034_06685): monofunctional biosynthetic peptidoglycan transglycosylase [K03814; EC 2.4.99.28]
ftsW (U0034_06950): putative lipid II flippase FtsW [K03588; EC 2.4.99.28]
U0034_06975: penicillin-binding protein 2 [K03587; EC 3.4.16.4]
U0034_07880: penicillin-binding protein 1A [K05366; EC 2.4.99.28, 3.4.16.4]
rodA (U0034_10640): rod shape-determining protein RodA [K05837; EC 2.4.99.28]
mrdA (U0034_10645): penicillin-binding protein 2 [K05515; EC 3.4.16.4]
U0034_11720: D-alanyl-D-alanine carboxypeptidase family protein [K07258; EC 3.4.16.4]
dacB (U0034_13365): D-alanyl-D-alanine carboxypeptidase/D-alanyl-D-alanine-endopeptidase [K07259; EC 3.4.16.4, 3.4.21.-]
U0034_20835: transglycosylase domain-containing protein [K05366; EC 2.4.99.28, 3.4.16.4]
pbpC (U0034_24140): penicillin-binding protein 1C [K05367; EC 2.4.99.28]
U0034_28370: penicillin-binding protein 2 [K03587; EC 3.4.16.4]

[Compounds on the reference map, across all species]
UDP-N-acetyl-alpha-D-glucosamine; D-Alanine; trans,trans-Farnesyl diphosphate; UDP-N-acetylmuramoyl-L-alanyl-D-glutamate; D-Alanyl-D-alanine; UDP-N-acetylmuramate; UDP-N-acetylmuramoyl-L-alanine; di-trans,poly-cis-Undecaprenyl diphosphate; UDP-N-acetyl-3-(1-carboxyvinyl)-D-glucosamine; UDPMurNAc(oyl-L-Ala-D-gamma-Glu-L-Lys-D-Ala-D-Ala); MurAc(oyl-L-Ala-D-gamma-Glu-L-Lys-D-Ala-D-Ala)-diphospho-undecaprenol; UDP-N-acetylmuramoyl-L-alanyl-gamma-D-glutamyl-meso-2,6-diaminopimelate; UDP-N-acetylmuramoyl-L-alanyl-D-glutamyl-6-carboxy-L-lysyl-D-alanyl-D-alanine; UDP-N-acetylmuramoyl-L-alanyl-gamma-D-glutamyl-L-lysine; Undecaprenyl-diphospho-N-acetylmuramoyl-(N-acetylglucosamine)-L-alanyl-gamma-D-glutamyl-L-lysyl-D-alanyl-D-alanine; Undecaprenyl-diphospho-N-acetylmuramoyl-(N-acetylglucosamine)-L-alanyl-D-isoglutaminyl-L-lysyl-D-alanyl-D-alanine; Undecaprenyl-diphospho-N-acetylmuramoyl-(N-acetylglucosamine)-L-alanyl-D-isoglutaminyl-L-lysyl-(glycyl)5-D-alanyl-D-alanine; Crosslinked peptidoglycan; Undecaprenyl-diphospho-N-acetylmuramoyl-L-alanyl-D-glutamyl-meso-2,6-diaminopimeloyl-D-alanyl-D-alanine; Undecaprenyl-diphospho-N-acetylmuramoyl-(N-acetylglucosamine)-L-alanyl-D-glutamyl-meso-2,6-diaminopimeloyl-D-alanyl-D-alanine; Undecaprenyl-diphospho-N-acetylmuramoyl-(N-acetylglucosamine)-L-alanyl-D-isoglutaminyl-L-lysyl-(glycyl)-D-alanyl-D-alanine; Undecaprenyl-diphospho-N-acetylmuramoyl-(N-acetylglucosamine)-L-alanyl-D-isoglutaminyl-L-lysyl-(glycyl)3-D-alanyl-D-alanine; Undecaprenyl-diphospho-N-acetylmuramoyl-(N-acetylglucosamine)-L-alanyl-gamma-D-glutamyl-L-lysyl-(L-alanyl-L-alanyl)-D-alanyl-D-alanine; Undecaprenyl-diphospho-N-acetylmuramoyl-(N-acetylglucosamine)-L-alanyl-gamma-D-glutamyl-L-lysyl-(L-alanyl)-D-alanyl-D-alanine; di-trans,poly-cis-Undecaprenyl phosphate; di-trans,poly-cis-Undecaprenol; UDP-N-acetyl-alpha-D-muramoyl-L-alanyl-L-glutamate

This pathway is Peptidoglycan biosynthesis - Trinickia caryophylli.
KEGG pathway tcar00550
Class: Metabolism > Glycan biosynthesis and metabolism

Peptidoglycan is a macromolecule made of long aminosugar strands cross-linked by short peptides. It forms the cell wall in bacteria surrounding the cytoplasmic membrane. The glycan strands are typically comprised of repeating N-acetylglucosamine (GlcNAc) and N-acetylmuramic acid (MurNAc) disaccharides. Each MurNAc is linked to a peptide of three to five amino acid residues. Disaccharide subunits are first assembled on the cytoplasmic side of the bacterial membrane on a polyisoprenoid anchor (lipid I and II). Polymerization of disaccharide subunits by transglycosylases and cross-linking of glycan strands by transpeptidases occur on the other side of the membrane. Bacterial cell wall biosynthesis inhibitors form a major class of antibiotics.

[Related pathways]
D-Amino acid metabolism; Amino sugar and nucleotide sugar metabolism; Terpenoid backbone biosynthesis
